Mitophagy
Organism: Danio rerio. WikiPathways WP5636.
This pathway was inferred from Homo sapiens pathway WP5636.gpml (WP5636_20260520113005) with a 89.0% conversion rate.

KEGG pathway map04137 was used as a reference pathway. Mitochondria are the organelles controlling cellular energy levels. Mitophagy refers to the selective autophagic process for mitochondria, preventing programmed cell death. Damaged mitochondria trigger PINK1-Parkin mediated mitophagy. In healthy mitochondria, PINK1 is imported via the TOM/TIM complexes and is degraded. The import through TIM fails when the mitochondria are damaged and lose membrane potential, causing PINK1 to accumulate inside the outer mitochondrial membrane. Accumulated PINK1 recruits and activates the protein Parkin, which ubiquitinates outer mitochondrial membrane proteins tagging the mitochondria for degradation. Furthermore, Parkin promotes mitochondrial fragmentation by ubiquitinating fusion factors, shifting the balance toward fission. ER stress can also recruit Parkin. There are two ways mitochondria are recognized by autophagy receptors including LC3 on the forming autophagosome: SLR (ubiquitin-dependent) pathway: recognition of Parkin generated ubiquitin chains; Non-SLR (ubiquitin-independent) pathway: direct mitochondrial stress signals including hypoxia- or Gq-related signaling. Finally, the autophagosome fuses with lysosome for degradation of the mitochondria and the transport is regulated by endosomal Rab cycles. Rab GTPases cycle between active (GTP-bound) and inactive (GDP-bound) states to control maturation of the vesicle and fusion along microtubules. Therefore, ensuring efficient transport of the autophagosome to the lysosome and clearance of damaged mitochondria.

How the pathway is wired (the order is not curated; it follows the arrows of the diagram):
1. BX649559.2:arih1l:siah1:march5 (marchf5):huwe1:mul1b:amfra:unm_sa808 complex -> MFN1 (mfn1a):mfn2:rhot1b:rhot2:fkbp8:tomm70a {U} complex
2. MFN1 (mfn1a):mfn2:rhot1b:rhot2:fkbp8:tomm70a {U} complex -> calcoco2 {P}:sqstm1 {P}:tax1bp1a:optn {P}:nbr1b complex
3. calcoco2 {P}:sqstm1 {P}:tax1bp1a:optn {P}:nbr1b complex -> map1lc3a
4. map1lc3a -> [Autophagy] [phagophore]
5. Misfolding proteins mtDNA mutation Depolarization -> pink1 (dashed line)
6. pink1 -> 2xbecn1 complex
7. pink1 -> siah1
8. pink1 -> arih1l
9. pink1 -> prkn {P}
10. pink1 -> tomm70a:TOMM7:tomm20b:tomm40 complex
11. pink1 -> bcl2l1 {P} [mitochondria]
12. 2xbecn1 complex -> [Autophagy] (dashed line)
13. prkn {P} -> MFN1 (mfn1a):mfn2:rhot1b:rhot2:fkbp8:tomm70a {U} complex
14. prkn {P} -| mfn2 {U} [mitochondria]
15. mfn2 {U} [mitochondria] -> vcp
16. vcp -> [Fission] (dashed line)
17. bcl2l1 {P} [mitochondria] -| [Apoptosis] [mitochondria]
18. bcl2l1 {P} [mitochondria] -| pgam5 [mitochondria]
19. tbk1 -> sqstm1 {P}
20. tbk1 -> calcoco2 {P}
21. tbk1 -> optn {P}
22. usp8 [mitochondria] -> prkn {P}
23. ambra1a [mitochondria] -> huwe1
24. ambra1a [mitochondria] -> pink1
25. (CABZ01074307.2, usp30) -| MFN1 (mfn1a):mfn2:rhot1b:rhot2:fkbp8:tomm70a {U} complex
26. Hypoxia Deporalization -> pgam5 [mitochondria] (dashed line)
27. Hypoxia -| CSNK2A1:src:csnk2a2a:CSNK2A3 complex (dashed line)
28. Hypoxia -> ulk1b [mitochondria] (dashed line)
29. CSNK2A1:src:csnk2a2a:CSNK2A3 complex -| fundc1 {P} [mitochondria] (inhibited by pgam5 [mitochondria])
30. ulk1b [mitochondria] -> fundc1 {P} [mitochondria]
31. ulk1b [mitochondria] -> bnip3 {P} [mitochondria]
32. ulk1b [mitochondria] -> bnip3lb {P} [mitochondria]
33. fundc1 {P}:bnip3 {P}:bnip3lb {P}:si:ch211-214j24.14:fkbp8:mul1b:samm50:phb2a:nlrx1:mtx1a complex -> map1lc3a
34. eif2ak3 [er (stress)] -> eif2s1a {P}
35. eif2s1a {P} -> atf4a
36. atf4a -> prkn (inhibited by jun)
37. mapk8a:mapk9:mapk10 complex -> jun
38. kras [nucleus] -> hif1ab [nucleus] (dashed line)
39. (e2f1, hif1ab) -> bnip3 [nucleus] + Agonistic binding + Indirect agonistic binding (inhibited by NFkB [nucleus]; with Equal compound; this step inhibits Antagonistic binding)
40. bnip3 [nucleus] is linked to bnip3 {P} [mitochondria]
41. Hypoxia -> hif1ab [nucleus] (dashed line)
42. Hypoxia -> CABZ01090361.1 [nucleus] (dashed line)
43. Hypoxia -> FOXO3 [nucleus] (dashed line)
44. FOXO3 [nucleus] -> cited2 [nucleus]
45. cited2 [nucleus] -| bnip3lb [nucleus]
46. bnip3lb [nucleus] is linked to bnip3lb {P} [mitochondria]
47. (CABZ01090361.1, p53) -> bnip3lb [nucleus]
48. Gq signaling -> p53 [nucleus] (dashed line)
49. Parkin [nucleus] -> (mitfb, tfeb, tfe3b) (dashed line)
50. (mitfb, tfeb, tfe3b) -> Lysosome biogenesis ([Autophagy]) (dashed line)
51. fis1 -> tbc1d15:tbc1d17 complex
52. tbc1d15:tbc1d17 complex -> rab7a:RAB7B {GDP} complex
53. rab7a:RAB7B {GDP} complex -> ccz1
54. ccz1 -> rab7a:RAB7B {GTP} complex
55. rab7a:RAB7B {GTP} complex -> map1lc3a (catalysed by atg9b:atg9a complex; dashed line)
56. rab7a:RAB7B {GTP} complex -> tbc1d15:tbc1d17 complex
57. rabgef1 -> rab5ab:RAB5B:rab5c {GTP} complex
58. rab5ab:RAB5B:rab5c {GTP} complex -> MON1
59. MON1 -> rab5ab:RAB5B:rab5c {GDP} complex
60. rab5ab:RAB5B:rab5c {GDP} complex -> rabgef1

Members (74): eif2ak3, prkn, mfn2, map1lc3a, rabgef1, vcp, atg9b, csnk2a1, tbc1d15, fundc1, bnip3, atf4a, mitfb, jun, BX649559.2, bcl2l1, tbk1, CABZ01074307.2, opa1, arih1l, pgam5, usp8, fis1, siah1, src, marchf5, mapk8a, huwe1, ulk1b, mul1, ambra1a, tomm70, amfra, calcoco2, tomm7, usp30, sqstm1, pink1, mfn1a, tomm20b, unm_sa808, rhot1b, rhot2, tomm40, fkbp8, tax1bp1a, becn1, optn, nbr1b, bnip3lb, si:ch211-214j24.14, samm50, phb2a, nlrx1, mtx1a, eif2s1a, kras, e2f1, hif1ab, CABZ01090361.1, cited2, tfeb, tfe3b, rab7a, rab7b, rab5ab, rab5b, rab5c, tbc1d17, ccz1, csnk2a2a, atg9a, mapk9, mapk10

Linked pathways: Fission; Autophagy; Apoptosis
Diagram labels: Ubiquitin E3 ligases; Legend; Ubiquitinated; Phosphorylated; GDP; Complex bound to GDP; Complex bound to GTP; GTP; Pathway; Sequestome-like (SLR) receptor; Outer membrane protein; Phagophore; Fusion factors; Non-SLR type receptor; ER (stress); Endosomal Rab cycles; In cardiac cells; Nucleus; In tumor cells
References:
- Shirihai OS et al. (2015) How mitochondrial dynamism orchestrates mitophagy. Circ Res. PMID 25999423
- Arena G et al. (2017) PINK1 in the limelight: multiple functions of an eclectic protein in human health and disease. J Pathol. PMID 27701735
- Durcan TM et al. (2015) The three 'P's of mitophagy: PARKIN, PINK1, and post-translational modifications. Genes Dev. PMID 25995186
- Yamaguchi O et al. (2016) Receptor-mediated mitophagy. J Mol Cell Cardiol. PMID 27021519
- Pickrell AM et al. (2015) The roles of PINK1, parkin, and mitochondrial fidelity in Parkinson's disease. Neuron. PMID 25611507
- (2023) Mitophagy - animal - Reference pathway https://www.kegg.jp/pathway/map04137. URL https://www.genome.jp/entry/map04137
- Hamacher-Brady A et al. (2016) Mitophagy programs: mechanisms and physiological implications of mitochondrial targeting by autophagy. Cell Mol Life Sci. PMID 26611876
- Roberts RF et al. (2016) Defending the mitochondria: The pathways of mitophagy and mitochondrial-derived vesicles. Int J Biochem Cell Biol. PMID 27443527
- Yamano K et al. (2016) The ubiquitin signal and autophagy: an orchestrated dance leading to mitochondrial degradation. EMBO Rep. PMID 26882551